EMBL GEMs Sodalis praecaptivus HS1, a genome-scale metabolic model of Sodalis praecaptivus HS1: subsystems with one or two reactions
The model file names no subsystems; reactions are grouped by the subsystem or pathway that their identifiers have in BiGG, VMH, KEGG or MetaCyc, so a group may be only a fragment of its pathway.

1. 3-oxoadipyl-CoA thiolase, EC 2.3.1.174
   CoA + 3-Oxoadipyl-CoA => Acetyl-CoA + Succinyl-CoA  (cytosol)
Subsystem: Benzoate degradation

1. 4-Aminobutyraldehyde:NAD+ oxidoreductase, EC 1.2.1.3
   4-Aminobutanal + H2O + NADP+ => 4-Aminobutanoate + 2 H+ + NADPH  (cytosol)
   Genes: WP_025420374.1 or WP_025421143.1
Subsystem: Urea cycle and metabolism of amino groups

1. Acyl-CoA dehydrogenase (butanoyl-CoA), EC 1.3.99.2
   Crotonoyl-CoA + H+ + NADH => Butanoyl-CoA + NAD+  (cytosol)
   Genes: WP_025421759.1 or WP_081730452.1
2. Fatty acid  CoA ligase  tetradecanoate
   ATP + CoA + Tetradecanoate (n-C14:0) => AMP + Diphosphate + Tetradecanoyl-CoA (n-C14:0CoA)  (cytosol)
   Genes: WP_025424219.1
Subsystem: Fatty Acid Degradation

1. Acyl Carrier Protein Synthase, EC 3.6.1.-
   CoA + H2O => 2 H+ + Pantetheine 4'-phosphate + Adenosine 3',5'-bisphosphate  (cytosol)
   Genes: WP_051440141.1
2. Oxygen Independent coproporphyrinogen-III oxidase
   2 S-Adenosyl-L-methionine + Coproporphyrinogen III + 2 NADPH + 2 Ferredoxin (oxidized form 4:2) => 2 CO2 + 2 5'-Deoxyadenosine + 2 H+ + 2 L-Methionine + 2 NADP+ + Protoporphyrinogen IX + 2 Ferredoxin (reduced form 4:2)  (cytosol)
   Genes: WP_025423781.1
Subsystem: Vitamins and Cofactor Biosynthesis

1. Alcohol dehydrogenase Propanal, EC 1.1.1.202
   H+ + NADH + Propanal <=> NAD+ + 1-Propanol  (cytosol)
   Genes: WP_025422300.1
2. Methylmalonate-semialdehyde dehydrogenase (propanol), EC 1.2.1.87
   CoA + NAD+ + Propanal <=> H+ + NADH + Propanoyl-CoA  (cytosol)
   Genes: WP_025422306.1
Subsystem: 1 2 Propanediol Catabolism

1. Aldehyde dehydrogenase  formaldehyde  NAD, EC 1.2.1.46
   Formaldehyde + H2O + NAD+ => Formate + 2 H+ + NADH  (cytosol)
   Genes: WP_025420771.1 or WP_025421793.1
Subsystem: Redox Metabolism

1. L-arginine transport via ABC system, EC 3.6.3.21
   ATP [cytosol] + H2O [cytosol] + L-Arginine [extracellular space] => ADP [cytosol] + L-Arginine [cytosol] + H+ [cytosol] + Phosphate [cytosol]
   Genes: (WP_025421731.1 and WP_025423228.1 and WP_025423229.1) or (WP_025421519.1 and WP_025421520.1 and WP_025423224.1 and WP_038668329.1) or (WP_025422828.1 and WP_025422830.1 and WP_025422831.1 and WP_025423228.1)
2. L-lysine transport via ABC system, EC 3.6.3.21
   ATP [cytosol] + H2O [cytosol] + L-Lysine [extracellular space] => ADP [cytosol] + H+ [cytosol] + L-Lysine [cytosol] + Phosphate [cytosol]
   Genes: WP_025421519.1 and WP_025421520.1 and WP_025423224.1 and WP_038668329.1
Subsystem: ATP-driven transport

1. Betaine-aldehyde dehydrogenase, EC 1.2.1.8
   Betaine aldehyde + H2O + NADP+ => Glycine betaine + 2 H+ + NADPH  (cytosol)
2. CHOLINE-SULFATASE-RXN, EC 3.1.6.6
   H2O + Choline sulfate => Choline + H+ + Sulfate  (cytosol)
   Genes: WP_025422402.1
Subsystem: Alternate Carbon and Nitrogen source, Amines and Polyamines Metabolism

1. Betaine-homocysteine S-methyltransferase, EC 2.1.1.5
   Glycine betaine + L-Homocysteine => L-Methionine + N,N-Dimethylglycine  (cytosol)
2. DMGDH
   FAD + H2O + N,N-Dimethylglycine <=> FADH2 + Formaldehyde + Sarcosine  (cytosol)
Subsystem: Glycine, serine and threonine metabolism

1. Cellobiose phosphorylase, EC 2.4.1.20
   Phosphate + Cellobiose <=> D-Glucose 1-phosphate + D-Glucose  (cytosol)
Subsystem: Cellulose Metabolism

1. Adenylate kinase
   CMP + CTP <=> 2 CDP  (cytosol)
   Genes: WP_025423123.1
2. Adenylate kinase
   CTP + DCMP <=> CDP + DCDP  (cytosol)
   Genes: WP_025423123.1
Subsystem: Nucleotides

1. CTP synthase  NH3, EC 6.3.4.2
   ATP + Ammonium + UTP => ADP + CTP + 2 H+ + Phosphate  (cytosol)
   Genes: WP_025423235.1
2. 5-Methylcytosine aminohydrolase, EC 3.5.4.1
   H+ + H2O + 5-Methylcytosine <=> Ammonium + Thymine  (cytosol)
   Genes: WP_025421312.1
Subsystem: Nucleotide Metabolism

1. 2-dehydro-3-deoxy-D-gluconate transport via proton symport, reversible
   2-Dehydro-3-deoxy-D-gluconate [extracellular space] + H+ [extracellular space] <=> 2-Dehydro-3-deoxy-D-gluconate [cytosol] + H+ [cytosol]
   Genes: WP_025422060.1
2. D sorbitol transport in via proton symport
   H+ [extracellular space] + D-Sorbitol [extracellular space] => H+ [cytosol] + D-Sorbitol [cytosol]
   Genes: WP_025422130.1
Subsystem: Secondary transporters

1. Dihydropyrimidinase (5,6-dihydrouracil), EC 3.5.2.2
   5,6-dihydrouracil + H2O => H+ + N-Carbamoyl-beta-alanine  (cytosol)
   Genes: WP_025423964.1
2. B-ureidopropionase, EC 3.5.1.6
   2 H+ + H2O + N-Carbamoyl-beta-alanine => Beta-Alanine + CO2 + Ammonium  (cytosol)
   Genes: WP_025424214.1
Subsystem: Pyrimidine catabolism

1. Formate dehydrogenase, EC 1.2.1.2
   Formate + NAD+ => CO2 + NADH  (cytosol)
   Genes: WP_025420464.1 or (WP_025422062.1 and WP_051440063.1)
Subsystem: Methane metabolism

1. Quinon:iron(III) oxidoreductase
   2 Fe3+ [extracellular space] + Ubiquinol [cytosol] => 2 Fe2+ [extracellular space] + 2 H+ [extracellular space] + Ubiquinone [cytosol]
Subsystem: Energy Metabolism

1. Flavodoxin reductase (NADPH)
   2 Flavodoxin semi oxidized + NADPH => 2 Flavodoxin reduced + H+ + NADP+  (cytosol)
   Genes: (WP_025421005.1 and WP_025424055.1) or (WP_025424055.1 and WP_051440239.1)
Subsystem: Iron uptake and metabolism

1. FMN reductase  NADPH dependent
   FMN + H+ + NADPH => NADP+ + Flavin mononucleotide reduced  (cytosol)
Subsystem: Membrane bioenergetics

1. GADktpp, EC 1.1.99.3
   FAD [cytosol] + D-Gluconate [periplasm] <=> FADH2 [cytosol] + 2-Dehydro-D-gluconate [periplasm]
   Genes: WP_025421775.1 and WP_025421776.1
Subsystem: Glycolysis

1. GGLUCT2
   5 L Glutamyl L alanine => L-Alanine + 5-Oxoproline  (cytosol)
Subsystem: Membrane Metabolism

1. Glyoxalase I; Ni-dependent, EC 4.4.1.5
   (R)-S-Lactoylglutathione <=> Reduced glutathione + Methylglyoxal  (cytosol)
   Genes: WP_025422223.1
Subsystem: Calvin cycle/Pentose phosphate pathway

1. Glutathione peridoxase, EC 1.11.1.9
   2 Reduced glutathione + Hydrogen peroxide => Oxidized glutathione + 2 H2O  (cytosol)
   Genes: WP_025422252.1
2. 5-Oxoproline amidohydrolase (ATP-hydrolysing) (ir), EC 3.5.2.9
   ATP + 2 H2O + 5-Oxoproline => ADP + L-Glutamate + H+ + Phosphate  (cytosol)
   Genes: WP_025421726.1 or WP_025424303.1
Subsystem: Glutathione metabolism

1. HCO3 equilibration reaction, EC 4.2.1.1
   CO2 + H2O <=> H+ + Bicarbonate  (cytosol)
   Genes: WP_025423441.1 or WP_025423843.1 (can also be spontaneous)
Subsystem: Butanoate metabolism

1. ITP:cytidine 5'-phosphotransferase, EC 2.7.1.48
   Cytidine + ITP => CMP + H+ + IDP  (cytosol)
   Genes: WP_025420659.1
2. Uridine kinase (ITP:Uridine), EC 2.7.1.48
   ITP + Uridine => H+ + IDP + UMP  (cytosol)
   Genes: WP_025420659.1
Subsystem: Pyrimidine metabolism

1. 2C-methyl-D-erythritol 2,4 cyclodiphosphate dehydratase
   2-C-methyl-D-erythritol 2,4-cyclodiphosphate + H+ => 1-hydroxy-2-methyl-2-(E)-butenyl 4-diphosphate + H2O  (cytosol)
   Genes: WP_025246218.1
Subsystem: Polyprenyl Metabolism

1. Myo Inositol 1 phosphate synthase, EC 5.5.1.4
   D-Glucose 6-phosphate => 1D-myo-Inositol 1-phosphate  (cytosol)
Subsystem: Inositol phosphate metabolism

1. NADH dehydrogenase (ubiquinone-8 & 3.5 protons), EC 1.6.5.3
   4.5 H+ [cytosol] + NADH [cytosol] + Ubiquinone-8 [cytosol] => NAD+ [cytosol] + Ubiquinol-8 [cytosol] + 3.5 H+ [extracellular space]
   Genes: WP_025245991.1 and WP_025245994.1 and WP_025245997.1 and WP_025421536.1 and WP_025421537.1 and WP_025421538.1 and WP_025421539.1 and WP_025421540.1 and WP_025421541.1 and WP_025421542.1 and WP_025421543.1 and WP_025421544.1 and WP_025421545.1
2. Succinyl-coA reductase (NADPH), EC 1.2.1.76
   H+ + NADPH + Succinyl-CoA <=> CoA + NADP+ + Succinic semialdehyde  (cytosol)
   Genes: WP_025422337.1
Subsystem: Oxidoreduction of electron transfer metabolites

1. Ammomnium proton dissociation
   H+ + Ammonia <=> Ammonium  (cytosol)
   Genes: none (spontaneous)
Subsystem: Other

1. Nucleoside-triphosphatase (ATP), EC 3.6.4.9
   ATP + H2O => ADP + H+ + Phosphate  (cytosol)
   Genes: WP_025423527.1 or WP_025423579.1 or WP_025423646.1
2. ATP maintenance requirement, EC 3.6.1.15, 3.6.1.3, 3.6.1.5
   ATP + H2O => ADP + H+ + Phosphate  (cytosol)
   Genes: none (spontaneous)
Subsystem: Biomass and maintenance functions

1. NTRARz
   Nitrate + Reduced thioredoxin => H2O + Nitrite + Oxidized thioredoxin  (cytosol)
   Genes: WP_025423177.1
Subsystem: Nitrite metabolism

1. Ornithine transport via ABC system, EC 3.6.3.21
   ATP [cytosol] + H2O [cytosol] + Ornithine [extracellular space] => ADP [cytosol] + H+ [cytosol] + Ornithine [cytosol] + Phosphate [cytosol]
   Genes: WP_025421519.1 and WP_025421520.1 and WP_025423224.1 and WP_038668329.1
Subsystem: ORN transport

1. Ornithine transacetylase, EC 2.3.1.35
   N2-Acetyl-L-ornithine + L-Glutamate <=> N-Acetyl-L-glutamate + Ornithine  (cytosol)
   Genes: WP_025423202.1
2. Phosphoserine:homoserine phosphotransferase
   L-Homoserine + O-Phospho-L-serine => O-Phospho-L-homoserine + L-Serine  (cytosol)
   Genes: WP_025420631.1
Subsystem: Amino Acid Metabolism

1. Oxalate decarboxylase, EC 4.1.1.2
   H+ + Oxalate => CO2 + Formate  (cytosol)
   Genes: WP_025422585.1
Subsystem: Photorespiration/Glyoxylate Degredation

1. Polyphosphate kinase
   ATP + Diphosphate => ADP + Inorganic triphosphate  (cytosol)
   Genes: WP_025421401.1
2. Polyphosphate kinase
   ATP + Phosphate => ADP + Diphosphate  (cytosol)
   Genes: WP_025421401.1
Subsystem: Respiration

1. Pyridoxine oxidase, EC 1.4.3.5
   O2 + Pyridoxine => Hydrogen peroxide + Pyridoxal  (cytosol)
   Genes: WP_025423623.1
Subsystem: Vitamin B6 metabolism

1. Raffinose galactohydrolase, EC 3.2.1.22
   H2O + Raffinose => D-Galactose + Sucrose  (cytosol)
   Genes: WP_025421691.1
Subsystem: Galactose metabolism

1. Raffinose hydrolase, EC 3.2.1.26
   H2O + Raffinose => D-Fructose + Melibiose  (periplasm)
Subsystem: Alternate Carbon source

1. RBK Dr, EC 2.7.1.16, 2.7.1.47
   ATP + D-Ribulose => ADP + H+ + D-Ribulose 5-phosphate  (cytosol)
   Genes: WP_025420566.1
Subsystem: Pentose and glucuronate interconversions

1. Succinate transport via ABC system
   ATP [cytosol] + H2O [cytosol] + Succinate [extracellular space] => ADP [cytosol] + H+ [cytosol] + Phosphate [cytosol] + Succinate [cytosol]
   Genes: WP_025422523.1
Subsystem: SUCC transport

1. Succinate:fumarate antiporter
   Succinate [cytosol] + Fumarate [extracellular space] <=> Fumarate [cytosol] + Succinate [extracellular space]
   Genes: WP_025422516.1 or WP_081730458.1
Subsystem: FUM transport

1. Hydrogen peroxide reductase (thioredoxin), EC 1.11.1.16
   Hydrogen peroxide + Reduced thioredoxin => 2 H2O + Oxidized thioredoxin  (cytosol)
   Genes: WP_025422252.1 or (WP_025420550.1 and WP_025421410.1) or (WP_025421144.1 and WP_025421410.1)
Subsystem: Cofactor and Prosthetic Group Metabolism

1. L-allo-Threonine Aldolase, EC 4.1.2.5
   L-Allo-threonine => Acetaldehyde + Glycine  (cytosol)
   Genes: WP_025421319.1 or WP_025422825.1
2. Threonine aldolase, EC 4.1.2.5
   L-Threonine => Acetaldehyde + Glycine  (cytosol)
   Genes: WP_025421319.1 or WP_025422825.1
Subsystem: Glycine, serine, alanine, and threonine metabolism

1. Thiaminase, EC 3.5.99.2
   H2O + Thiamin => 4-Amino-5-hydroxymethyl-2-methylpyrimidine + 4-Methyl-5-(2-hydroxyethyl)-thiazole + H+  (cytosol)
   Genes: WP_025422560.1
Subsystem: Thiamine metabolism

1. Alpha,alpha-trehalase, EC 3.2.1.28
   H2O + Trehalose => 2 D-Glucose  (extracellular space)
   Genes: WP_025423865.1
Subsystem: Starch and sucrose metabolism

1. Tryptophan transaminase, EC 2.6.1.27
   2-Oxoglutarate + L-Tryptophan <=> L-Glutamate + Indolepyruvate  (cytosol)
   Genes: WP_025421735.1 or WP_025422850.1 or WP_025423960.1 or WP_025424244.1
Subsystem: Tryptophan metabolism

1. Urease, EC 3.5.1.5
   2 H+ + H2O + Urea => CO2 + 2 Ammonium  (cytosol)
   Genes: WP_025421390.1 and WP_025421391.1 and WP_025421392.1
Subsystem: UREA CYCLE